(R)-mevalonate degradation in Legionella drancourtii LLAP12

Class: Metabolic intermediate metabolism. Proteins placed by automatic annotation (unreviewed entries).

Sub-pathway: (S)-3-hydroxy-3-methylglutaryl-CoA from (R)-mevalonate
Step 1 of 1: hydroxymethylglutaryl-CoA reductase (EC 1.1.1.88). Genes: LDG_5228 (G9EJ71)
  (R)-mevalonate + 2 NAD(+) + CoA = (3S)-3-hydroxy-3-methylglutaryl-CoA + 2 NADH + 2 H(+) [RHEA:14833]
